Organism: Glycine max
Source: MapMan bin assignment (MapMan store resource 533)

Genes assigned to this bin (6):
LOC100792737, LOC100794078, LOC100803687, LOC100804571, LOC100806593, LOC100809411

MapMan bin: Carbohydrate metabolism > oxidative pentose phosphate pathway > oxidative phase > 6-phosphogluconolactonase
Identifier: 3.9.1.2
Parent bin: Carbohydrate metabolism > oxidative pentose phosphate pathway > oxidative phase
